TCA cycle in Bacillus cereus ATCC 14579

Genome GCF_000007825.1 (Bacilli); 12 of 16 orthologous groups present.

- GltA, Citrate synthase (COG0372; EC 2.3.3.16): BC_RS11465 (WP_002041090.1, 373 aa), BC_RS22935 (WP_000503652.1, 382 aa)
  oxaloacetate + acetyl-CoA + H2O = citrate + CoA + H(+)
- AcnA, Aconitase A (COG1048; EC 4.2.1.3): BC_RS18030 (WP_000238567.1, 907 aa)
  citrate = D-threo-isocitrate
- Icd, Isocitrate dehydrogenase (COG0538; EC 1.1.1.42): BC_RS22930 (WP_000206898.1, 430 aa)
  D-threo-isocitrate + NADP(+) = 2-oxoglutarate + CO2 + NADPH
- LeuB, Isocitrate dehydrogenase (COG0473; EC 1.1.1.42): BC_RS06955 (WP_000415384.1, 354 aa)
  D-threo-isocitrate + NADP(+) = 2-oxoglutarate + CO2 + NADPH
- SucA, 2-oxoglutarate dehydrogenase complex, dehydrogenase (E1) component (COG0567; EC 1.2.4.2): BC_RS06255 (WP_000197160.1, 955 aa)
  N(6)-[(R)-lipoyl]-L-lysyl-[protein] + 2-oxoglutarate + H(+) = N(6)-[(R)-S(8)-succinyldihydrolipoyl]-L-lysyl-[protein] + CO2
- SucD, Succinyl-CoA synthetase, alpha subunit (COG0074; EC 6.2.1.5): BC_RS19110 (WP_000115177.1, 300 aa)
  succinate + ATP + CoA = succinyl-CoA + ADP + phosphate
- SucC, Succinyl-CoA synthetase, beta subunit (COG0045; EC 6.2.1.5): BC_RS19115 (WP_001020783.1, 386 aa)
  succinate + ATP + CoA = succinyl-CoA + ADP + phosphate
- SdhA, Succinate dehydrogenase, flavoprotein subunit (COG1053; EC 1.3.5.1): BC_RS22550 (WP_000676751.1, 597 aa)
  a quinone + succinate = fumarate + a quinol
- TtdA, Fumarate hydratase class I, N-terminal domain (COG1951; EC 4.2.1.2): BC_RS02355 (WP_000413523.1, 506 aa)
  (S)-malate = fumarate + H2O
- FumA, Fumarate hydratase class I, C-terminal domain (COG1838; EC 4.2.1.2): BC_RS02355 (WP_000413523.1, 506 aa)
  (S)-malate = fumarate + H2O
- FumC, Fumarase hydratase, class II (COG0114; EC 4.2.1.2): BC_RS08540 (WP_000456610.1, 462 aa)
  (S)-malate = fumarate + H2O
- Mdh, Malate dehydrogenase (COG0039; EC 1.1.1.37): BC_RS09605 (WP_000715321.1, 314 aa), BC_RS22925 (WP_000153230.1, 312 aa), BC_RS24295 (WP_000715345.1, 314 aa), BC_RS24910 (WP_002195891.1, 367 aa)
  (S)-malate + NAD(+) = oxaloacetate + NADH + H(+)
Not found in this genome: AcnB (COG1049), IcdM (COG2838), SdhB/FrdB (COG0479), AllD (COG2055)
